# Vancomycin resistance - Roseitalea porphyridii
KEGG pathway rpod01502
Organism: Roseitalea porphyridii (Prokaryotes > Bacteria > Alphaproteobacteria > Roseitalea)
The steps and any description are KEGG's general ones. This genome's genes are matched to them by orthology.
Class: Human Diseases > Drug resistance: antimicrobial

[Genes]
  E0E05_13245: D-alanine--D-alanine ligase [K01921; EC 6.3.2.4]
  alr (E0E05_06440): alanine racemase [K01775; EC 5.1.1.1]
  E0E05_13345: UDP-N-acetylmuramoylalanyl-D-glutamyl-2,6-diaminopimelate--D-alanyl-D-alanine ligase [K01929; EC 6.3.2.10]
  E0E05_13340: phospho-N-acetylmuramoyl-pentapeptide-transferase [K01000; EC 2.7.8.13]
  murG (E0E05_13315): undecaprenyldiphospho-muramoylpentapeptide beta-N-acetylglucosaminyltransferase [K02563; EC 2.4.1.227]
